Organism: Oryza brachyantha
Source: MapMan bin assignment (PLAZA 5.0)

Genes assigned to this bin (1):
- LOC102703438 (uncharacterized LOC102703438)

MapMan bin: Photosynthesis > photophosphorylation > photosystem II > assembly > stabilizing factor (Psb33)
Identifier: 1.1.1.3.13
Parent bin: Photosynthesis > photophosphorylation > photosystem II > assembly
